NAD(+) biosynthesis in Brenneria goodwinii

Class: Cofactor biosynthesis. Proteins placed by automatic annotation (unreviewed entries).

Sub-pathway: iminoaspartate from L-aspartate (oxidase route)
Step 1 of 1: L-aspartate oxidase (EC 1.4.3.16). Genes: BN1221_02840c (A0A0G4JWU7)
  L-aspartate + O2 = iminosuccinate + H2O2 [RHEA:25876]

Sub-pathway: nicotinate D-ribonucleotide from nicotinate
Step 1 of 1: nicotinate phosphoribosyltransferase (EC 6.3.4.21). Genes: pncB (BN1221_04501, A0A0G4K1J0)
  5-phospho-alpha-D-ribose 1-diphosphate + nicotinate + ATP + H2O = nicotinate beta-D-ribonucleotide + ADP + phosphate + diphosphate [RHEA:36163]

Sub-pathway: quinolinate from iminoaspartate
Step 1 of 1: quinolinate synthase (EC 2.5.1.72). Genes: nadA (BN1221_00079c, A0A0G4JP64)
  iminosuccinate + dihydroxyacetone phosphate = quinolinate + phosphate + 2 H2O + H(+) [RHEA:25888]

Sub-pathway: nicotinate D-ribonucleotide from quinolinate
Step 1 of 1: nicotinate-nucleotide diphosphorylase (carboxylating) (EC 2.4.2.19). Genes: BN1221_02437c (A0A0G4JVL7)
  nicotinate beta-D-ribonucleotide + CO2 + diphosphate = quinolinate + 5-phospho-alpha-D-ribose 1-diphosphate + 2 H(+) [RHEA:12733]

Sub-pathway: deamido-NAD(+) from nicotinate D-ribonucleotide
Step 1 of 1: nicotinate-nucleotide adenylyltransferase (EC 2.7.7.18). Genes: nadD (BN1221_00165, A0A0G4JPX7)
  nicotinate beta-D-ribonucleotide + ATP + H(+) = deamido-NAD(+) + diphosphate [RHEA:22860]

Sub-pathway: NAD(+) from deamido-NAD(+) (ammonia route)
Step 1 of 1: NAD(+) synthase (EC 6.3.1.5). Genes: nadE (BN1221_04321, A0A0G4K0R9)
  deamido-NAD(+) + NH4(+) + ATP = AMP + diphosphate + NAD(+) + H(+) [RHEA:21188]
